Biotin biosynthesis in Peterkaempfera bronchialis DSM 106435

Genome GCF_003258605.2 (Actinomycetota); 7 of 8 orthologous groups present.

- UbiE, Ubiquinone/menaquinone biosynthesis C-methylase UbiE/MenG (COG2226): C7M71_RS01315 (WP_111489108.1, 259 aa), C7M71_RS02700 (WP_111489690.1, 259 aa), C7M71_RS02890 (WP_111489721.1, 240 aa), C7M71_RS05135 (WP_111494769.1, 268 aa), C7M71_RS05725 (WP_111493056.1, 303 aa), C7M71_RS07075 (WP_111491760.1, 351 aa), C7M71_RS07665 (WP_111493745.1, 269 aa), C7M71_RS12795 (WP_162824230.1, 259 aa), C7M71_RS13325 (WP_111489226.1, 299 aa), C7M71_RS14905 (WP_111488700.1, 288 aa), C7M71_RS17390 (WP_111492192.1, 256 aa), C7M71_RS17910 (WP_111492401.1, 230 aa), C7M71_RS18235 (WP_111490310.1, 231 aa), C7M71_RS21600 (WP_111491612.1, 282 aa), C7M71_RS23095 (WP_111495472.1, 280 aa), C7M71_RS24550 (WP_111489502.1, 281 aa), C7M71_RS27065 (WP_111495223.1, 274 aa), C7M71_RS28045 (WP_175607756.1, 255 aa), C7M71_RS28565 (WP_111493653.1, 216 aa), C7M71_RS29305 (WP_111490735.1, 270 aa), C7M71_RS29395 (WP_111492128.1, 253 aa), C7M71_RS29490 (WP_111490695.1, 266 aa), C7M71_RS29495 (WP_111490696.1, 266 aa), C7M71_RS29690 (WP_229759004.1, 306 aa), C7M71_RS32455 (WP_111489301.1, 246 aa)
- CypX, Cytochrome P450 (COG2124; EC 1.14.14.46): C7M71_RS01875 (WP_114914130.1, 432 aa), C7M71_RS06880 (WP_111489173.1, 412 aa), C7M71_RS14085 (WP_111491935.1, 424 aa), C7M71_RS14090 (WP_111491936.1, 416 aa), C7M71_RS14305 (WP_111492657.1, 414 aa), C7M71_RS18945 (WP_111494294.1, 404 aa), C7M71_RS19010 (WP_111492248.1, 426 aa), C7M71_RS25290 (WP_229758901.1, 399 aa), C7M71_RS25595 (WP_111490212.1, 400 aa), C7M71_RS25655 (WP_111490202.1, 402 aa), C7M71_RS25860 (WP_111490645.1, 405 aa), C7M71_RS25865 (WP_229758912.1, 410 aa), C7M71_RS26210 (WP_111493070.1, 400 aa), C7M71_RS26475 (WP_111491683.1, 484 aa), C7M71_RS26660 (WP_229758928.1, 382 aa), C7M71_RS26770 (WP_111489870.1, 419 aa), C7M71_RS29195 (WP_229758995.1, 426 aa), C7M71_RS29755 (WP_111495338.1, 405 aa), C7M71_RS32260 (WP_229758929.1, 481 aa)
  a C2-C8-saturated long-chain fatty acyl-[ACP] + 2 reduced [flavodoxin] + 3 O2 = 6-carboxyhexanoyl-[ACP] + a fatty aldehyde + 2 oxidized [flavodoxin] + 3 H2O + 3 H(+)
- BioF, 7-keto-8-aminopelargonate synthetase (COG0156; EC 2.3.1.47): C7M71_RS02265 (WP_111489275.1, 397 aa)
  6-carboxyhexanoyl-[ACP] + L-alanine + H(+) = (8S)-8-amino-7-oxononanoate + holo-[ACP] + CO2
- BioA, Adenosylmethionine-8-amino-7-oxononanoate aminotransferase (COG0161; EC 2.6.1.62): C7M71_RS01895 (WP_111494073.1, 434 aa), C7M71_RS21735 (WP_111494328.1, 458 aa)
  (8S)-8-amino-7-oxononanoate + S-adenosyl-L-methionine = S-adenosyl-4-methylsulfanyl-2-oxobutanoate + (7R,8S)-7,8-diammoniononanoate
- BioD, Dethiobiotin synthetase (COG0132; EC 6.3.3.3): C7M71_RS01900 (WP_114914131.1, 251 aa)
  (7R,8S)-7,8-diammoniononanoate + CO2 + ATP = (4R,5S)-dethiobiotin + ADP + phosphate + 3 H(+)
- BioB, Biotin synthase (COG0502; EC 2.8.1.6): C7M71_RS01890 (WP_111494069.1, 400 aa)
  (4R,5S)-dethiobiotin + (sulfur carrier)-SH + 2 reduced [2Fe-2S]-[ferredoxin] + 2 S-adenosyl-L-methionine = (sulfur carrier)-H + biotin + 2 5'-deoxyadenosine + 2 L-methionine + 2 oxidized [2Fe-2S]-[ferredoxin]
- BirA2, Biotin-protein ligase (COG0340; EC 6.3.4.15): C7M71_RS10895 (WP_111489616.1, 289 aa)
  biotin + L-lysyl-[protein] + ATP = N(6)-biotinyl-L-lysyl-[protein] + AMP + diphosphate + H(+)
Not found in this genome: BioW (COG1424)
